Multi-process regulation > calcium-dependent signalling > SnRK2-interacting calcium sensor activities > SRC1-clade calcium sensor
Daucus carota, MapMan bin assignment (PLAZA 5.0)

Identifier: 27.7.3.3
Parent bin: Multi-process regulation > calcium-dependent signalling > SnRK2-interacting calcium sensor activities

Genes assigned to this bin (2):
- DCAR_021124
- DCAR_029589
